Pathway: Lysine biosynthesis - Streptococcus pneumoniae INV200 (serotype 14)
KEGG pathway snv00300
Organism: Streptococcus pneumoniae INV200 (serotype 14) (Prokaryotes > Bacteria > Bacilli > Streptococcus)
Projected from a reference pathway through KEGG orthologs, so not all of it need apply to this organism.
Class: Metabolism > Amino acid metabolism

[Lysine biosynthesis, acetyl-DAP pathway, aspartate => lysine (module M00525, partly present)]
Step 1: L-Aspartate => 4-Phospho-L-aspartate. ATP + L-Aspartate <=> ADP + 4-Phospho-L-aspartate (R00480, EC 2.7.2.4). Catalysed by aspartate kinase: SPNINV200_03750.
Step 2: 4-Phospho-L-aspartate => L-Aspartate 4-semialdehyde. L-Aspartate 4-semialdehyde + Orthophosphate + NADP+ <=> 4-Phospho-L-aspartate + NADPH + H+ (R02291, EC 1.2.1.11). Catalysed by aspartate-semialdehyde dehydrogenase: asd (SPNINV200_09340).
Step 3: L-Aspartate 4-semialdehyde => (2S,4S)-4-Hydroxy-2,3,4,5-tetrahydrodipicolinate. L-Aspartate 4-semialdehyde + Pyruvate <=> (2S,4S)-4-Hydroxy-2,3,4,5-tetrahydrodipicolinate + H2O (R10147, EC 4.3.3.7). Catalysed by 4-hydroxy-tetrahydrodipicolinate synthase: dapA (SPNINV200_09350).
Step 4: (2S,4S)-4-Hydroxy-2,3,4,5-tetrahydrodipicolinate => 2,3,4,5-Tetrahydrodipicolinate. 2,3,4,5-Tetrahydrodipicolinate + NAD+ + H2O <=> (2S,4S)-4-Hydroxy-2,3,4,5-tetrahydrodipicolinate + NADH + H+ (R04198, EC 1.17.1.8). Catalysed by 4-hydroxy-tetrahydrodipicolinate reductase: dapB (SPNINV200_13940). Alternatively: 2,3,4,5-Tetrahydrodipicolinate + NADP+ + H2O <=> (2S,4S)-4-Hydroxy-2,3,4,5-tetrahydrodipicolinate + NADPH + H+ (R04199, EC 1.17.1.8). Catalysed by 4-hydroxy-tetrahydrodipicolinate reductase: dapB.
Step 5: 2,3,4,5-Tetrahydrodipicolinate => N-Acetyl-L-2-amino-6-oxopimelate. Reaction R04364. No gene is listed for this step.
Step 6: N-Acetyl-L-2-amino-6-oxopimelate => N6-Acetyl-LL-2,6-diaminoheptanedioate. N6-Acetyl-LL-2,6-diaminoheptanedioate + 2-Oxoglutarate <=> N-Acetyl-L-2-amino-6-oxopimelate + L-Glutamate (R04467, EC 2.6.1.-). Catalysed by aminotransferase: SPNINV200_00350.
Step 7: N6-Acetyl-LL-2,6-diaminoheptanedioate <=> LL-2,6-Diaminoheptanedioate. N6-Acetyl-LL-2,6-diaminoheptanedioate + H2O <=> Acetate + LL-2,6-Diaminoheptanedioate (R02733, EC 3.5.1.47). Catalysed by N-acetyldiaminopimelate deacetylase: SPNINV200_19070.
Step 8: LL-2,6-Diaminoheptanedioate <=> meso-2,6-Diaminoheptanedioate. Reaction R02735. No gene is listed for this step.
Step 9: meso-2,6-Diaminoheptanedioate => L-Lysine. meso-2,6-Diaminoheptanedioate <=> L-Lysine + CO2 (R00451, EC 4.1.1.20). Catalysed by diaminopimelate decarboxylase: SPNINV200_17880.

[Lysine biosynthesis, succinyl-DAP pathway, aspartate => lysine (module M00016, partly present)]
Step 1: L-Aspartate => 4-Phospho-L-aspartate. Reaction R00480 (SPNINV200_03750), as in step 1 of module M00525.
Step 2: 4-Phospho-L-aspartate => L-Aspartate 4-semialdehyde. Reaction R02291 (asd), as in step 2 of module M00525.
Step 3: L-Aspartate 4-semialdehyde => (2S,4S)-4-Hydroxy-2,3,4,5-tetrahydrodipicolinate. Reaction R10147 (dapA), as in step 3 of module M00525.
Step 4: (2S,4S)-4-Hydroxy-2,3,4,5-tetrahydrodipicolinate => 2,3,4,5-Tetrahydrodipicolinate. Reaction R04198 (dapB), as in step 4 of module M00525. Alternatively: Reaction R04199 (dapB), as in step 4 of module M00525.
Step 5: 2,3,4,5-Tetrahydrodipicolinate => N-Succinyl-2-L-amino-6-oxoheptanedioate. Succinyl-CoA + 2,3,4,5-Tetrahydrodipicolinate + H2O <=> CoA + N-Succinyl-2-L-amino-6-oxoheptanedioate (R04365, EC 2.3.1.117). Catalysed by 2,3,4,5-tetrahydropyridine-2,6-dicarboxylate N-succinyltransferase: SPNINV200_19080.
Step 6: N-Succinyl-2-L-amino-6-oxoheptanedioate <=> N-Succinyl-LL-2,6-diaminoheptanedioate. Reaction R04475. No gene is listed for this step.
Step 7: N-Succinyl-LL-2,6-diaminoheptanedioate => LL-2,6-Diaminoheptanedioate. N-Succinyl-LL-2,6-diaminoheptanedioate + H2O <=> Succinate + LL-2,6-Diaminoheptanedioate (R02734, EC 3.5.1.18). Catalysed by succinyl-diaminopimelate desuccinylase: SPNINV200_01520.
Step 8: LL-2,6-Diaminoheptanedioate <=> meso-2,6-Diaminoheptanedioate. Reaction R02735. No gene is listed for this step.
Step 9: meso-2,6-Diaminoheptanedioate => L-Lysine. Reaction R00451 (SPNINV200_17880), as in step 9 of module M00525.

[Further reactions]
  UDP-N-acetylmuramoyl-L-alanyl-gamma-D-glutamyl-meso-2,6-diaminopimelate => UDP-N-acetylmuramoyl-L-alanyl-D-glutamyl-6-carboxy-L-lysyl-D-alanyl-D-alanine. ATP + UDP-N-acetylmuramoyl-L-alanyl-gamma-D-glutamyl-meso-2,6-diaminopimelate + D-Alanyl-D-alanine <=> ADP + Orthophosphate + UDP-N-acetylmuramoyl-L-alanyl-D-glutamyl-6-carboxy-L-lysyl-D-alanyl-D-alanine (R04617, EC 6.3.2.10). Catalysed by UDP-N-acetylmuramoyl-tripeptide--D-alanyl-D-alanine ligase: murF (SPNINV200_14930).
  L-Homoserine <=> L-Aspartate 4-semialdehyde. L-Homoserine + NAD+ <=> L-Aspartate 4-semialdehyde + NADH + H+ (R01773, EC 1.1.1.3). Catalysed by homoserine dehydrogenase: hom (SPNINV200_12070).
  L-Homoserine <=> L-Aspartate 4-semialdehyde. L-Homoserine + NADP+ <=> L-Aspartate 4-semialdehyde + NADPH + H+ (R01775, EC 1.1.1.3). Catalysed by homoserine dehydrogenase: hom.

[Compounds on the reference map, across all species]
Acetyl-CoA; 2-Oxoglutarate; L-Lysine; L-Aspartate; L-Homoserine; 2-Oxoadipate; L-Aspartate 4-semialdehyde; N6-(L-1,3-Dicarboxypropyl)-L-lysine; LL-2,6-Diaminoheptanedioate; meso-2,6-Diaminoheptanedioate; L-2-Aminoadipate; (R)-2-Hydroxybutane-1,2,4-tricarboxylate; 4-Phospho-L-aspartate; L-2-Amino-6-oxoheptanedioate; 2,3,4,5-Tetrahydrodipicolinate; (Z)-But-1-ene-1,2,4-tricarboxylate; L-2-Aminoadipate 6-semialdehyde; N6-Acetyl-LL-2,6-diaminoheptanedioate; N-Succinyl-LL-2,6-diaminoheptanedioate; N-Succinyl-2-L-amino-6-oxoheptanedioate; UDP-N-acetylmuramoyl-L-alanyl-gamma-D-glutamyl-meso-2,6-diaminopimelate; UDP-N-acetylmuramoyl-L-alanyl-D-glutamyl-6-carboxy-L-lysyl-D-alanyl-D-alanine; alpha-Aminoadipoyl-S-acyl enzyme; N-Acetyl-L-2-amino-6-oxopimelate; L-2-Aminoadipate adenylate; Homoisocitrate; L-Pyrrolysine; LysW-gamma-L-alpha-aminoadipate; LysW-gamma-L-alpha-aminoadipyl 6-phosphate; LysW-gamma-L-alpha-aminoadipate 6-semialdehyde; LysW-gamma-L-lysine; (2S,4S)-4-Hydroxy-2,3,4,5-tetrahydrodipicolinate; (2R,3R)-3-Methylornithine; (2R,3R)-3-Methylornithinyl-N6-lysine; (2R,3R)-3-Methylglutamyl-5-semialdehyde-N6-lysine

[Related pathways]
  Glycolysis / Gluconeogenesis; Citrate cycle (TCA cycle); Alanine, aspartate and glutamate metabolism; Glycine, serine and threonine metabolism; Peptidoglycan biosynthesis; Pyruvate metabolism
